Organism: Utricularia gibba
Source: MapMan bin assignment (PLAZA 5.0)

Kinase component (1):
unitig_21.g20845

Kinase co-activator component (1):
unitig_32.g10971

MapMan bin: DNA damage response > DNA damage sensing and signalling > DNA damage checkpoint activation > ATR-ATRIP DNA damage sensor complex
Identifier: 14.1.3.1
Parent bin: DNA damage response > DNA damage sensing and signalling > DNA damage checkpoint activation
Child terms with annotated genes: DNA damage response > DNA damage sensing and signalling > DNA damage checkpoint activation > ATR-ATRIP DNA damage sensor complex > kinase component ATR (1); DNA damage response > DNA damage sensing and signalling > DNA damage checkpoint activation > ATR-ATRIP DNA damage sensor complex > kinase co-activator component ATRIP (1)
